One subsystem of AGORA2 Bacteroides fragilis ERR1022457, a genome-scale metabolic model of Bacteroides fragilis ERR1022457, version 2.01: 110 reactions and 16 genes (part 1 of 2).

- 10-methyl-trans-undec-2-enoyl-ACP + proton + Nicotinamide adenine dinucleotide - reduced → 10-methyl-undecanoyl-ACP + Nicotinamide adenine dinucleotide in the cytosol. 10-methyl-trans-undec-2-enoyl-ACPNAD+ oxidoreductase (A-specific) (EC 1.3.1.9), encoded by ERR1022457.contigs.RAST.CDS.4266.
- 10-methyl-undecanoyl-ACP + proton + Malonyl-[acyl-carrier protein] → 12-methyl-3-oxo-tridecanoyl-ACP + acyl carrier protein + Carbon dioxide in the cytosol. 10-methyl-undecanoyl-ACPmalonyl-[acyl-carrier-protein] C-acyltransferase (decarboxylating) (EC 2.3.1.41), encoded by (ERR1022457.contigs.RAST.CDS.5060 or ERR1022457.contigs.RAST.CDS.1992 or ERR1022457.contigs.RAST.CDS.1990) and (ERR1022457.contigs.RAST.CDS.115 or ERR1022457.contigs.RAST.CDS.4492).
- 12-methyl-3-oxo-tridecanoyl-ACP + proton + Nicotinamide adenine dinucleotide phosphate - reduced ⇌ 12-methyl-3-hydroxy-tridecanoyl-ACP + Nicotinamide adenine dinucleotide phosphate in the cytosol. 12-methyl-3-oxo-tridecanoyl-ACPNADP+ oxidoreductase (EC 1.1.1.100), encoded by ERR1022457.contigs.RAST.CDS.1662 or ERR1022457.contigs.RAST.CDS.1181 or ERR1022457.contigs.RAST.CDS.1999 or ERR1022457.contigs.RAST.CDS.1989.
- acyl carrier protein + Carbon dioxide + Water + Myristoyl-ACP (n-C14:0ACP) + 2 Nicotinamide adenine dinucleotide phosphate → Dodecanoyl-ACP (n-C12:0ACP) + 3 proton + Malonyl-[acyl-carrier protein] + 2 Nicotinamide adenine dinucleotide phosphate - reduced in the cytosol. Fatty-acyl-ACP synthase (n-C14:0ACP), reversed, no gene assigned.
- Dodecanoyl-ACP (n-C12:0ACP) + proton + Malonyl-[acyl-carrier protein] → 3-Oxotetradecanoyl-[acyl-carrier protein] + acyl carrier protein + Carbon dioxide in the cytosol. 3-oxoacyl-[acyl-carrier-protein] synthase (n-C14:0) (EC 2.3.1.41), encoded by ((ERR1022457.contigs.RAST.CDS.1990 or ERR1022457.contigs.RAST.CDS.1992 or ERR1022457.contigs.RAST.CDS.5060) and (ERR1022457.contigs.RAST.CDS.4492 or ERR1022457.contigs.RAST.CDS.115)) or ERR1022457.contigs.RAST.CDS.1998.
- 3-Oxotetradecanoyl-[acyl-carrier protein] + proton + Nicotinamide adenine dinucleotide phosphate - reduced ⇌ (R)-3-Hydroxytetradecanoyl-[acyl-carrier protein] + Nicotinamide adenine dinucleotide phosphate in the cytosol. 3-oxoacyl-[acyl-carrier-protein] reductase (n-C14:0) (EC 1.1.1.100), encoded by ERR1022457.contigs.RAST.CDS.1181 or ERR1022457.contigs.RAST.CDS.1662 or ERR1022457.contigs.RAST.CDS.1999 or ERR1022457.contigs.RAST.CDS.1989.
- (R)-3-Hydroxytetradecanoyl-[acyl-carrier protein] → Water + trans-Tetradec-2-enoyl-[acyl-carrier protein] in the cytosol. 3-hydroxyacyl-[acyl-carrier-protein] dehydratase (n-C14:0) (EC 4.2.1.59), no gene assigned.
- proton + Nicotinamide adenine dinucleotide - reduced + trans-Tetradec-2-enoyl-[acyl-carrier protein] → Myristoyl-ACP (n-C14:0ACP) + Nicotinamide adenine dinucleotide in the cytosol. enoyl-[acyl-carrier-protein] reductase (NADH) (n-C14:0) (EC 1.3.1.9), encoded by ERR1022457.contigs.RAST.CDS.4266.
- proton + Malonyl-[acyl-carrier protein] + Myristoyl-ACP (n-C14:0ACP) → 3-Oxohexadecanoyl-[acyl-carrier protein] + acyl carrier protein + Carbon dioxide in the cytosol. 3-oxoacyl-[acyl-carrier-protein] synthase (n-C16:0) (EC 2.3.1.41), encoded by ((ERR1022457.contigs.RAST.CDS.1990 or ERR1022457.contigs.RAST.CDS.5060 or ERR1022457.contigs.RAST.CDS.1992) and (ERR1022457.contigs.RAST.CDS.115 or ERR1022457.contigs.RAST.CDS.4492)) or ERR1022457.contigs.RAST.CDS.1998.
- 3-Oxohexadecanoyl-[acyl-carrier protein] + proton + Nicotinamide adenine dinucleotide phosphate - reduced ⇌ R-3-hydroxypalmitoyl-[acyl-carrier protein] + Nicotinamide adenine dinucleotide phosphate in the cytosol. 3-oxoacyl-[acyl-carrier-protein] reductase (n-C16:0) (EC 1.1.1.100), encoded by ERR1022457.contigs.RAST.CDS.1181 or ERR1022457.contigs.RAST.CDS.1662 or ERR1022457.contigs.RAST.CDS.1989 or ERR1022457.contigs.RAST.CDS.1999.
- R-3-hydroxypalmitoyl-[acyl-carrier protein] → Water + trans-Hexadec-2-enoyl-[acyl-carrier protein] in the cytosol. 3-hydroxyacyl-[acyl-carrier-protein] dehydratase (n-C16:0) (EC 4.2.1.59), no gene assigned.
- proton + Nicotinamide adenine dinucleotide - reduced + trans-Hexadec-2-enoyl-[acyl-carrier protein] → Nicotinamide adenine dinucleotide + Palmitoyl-ACP (n-C16:0ACP) in the cytosol. enoyl-[acyl-carrier-protein] reductase (NADH) (n-C16:0) (EC 1.3.1.9), encoded by ERR1022457.contigs.RAST.CDS.4266.
- proton + Malonyl-[acyl-carrier protein] + Palmitoyl-ACP (n-C16:0ACP) → 3-Oxooctadecanoyl-[acyl-carrier protein] + acyl carrier protein + Carbon dioxide in the cytosol. 3-oxoacyl-[acyl-carrier-protein] synthase (n-C18:0) (EC 2.3.1.41), encoded by (ERR1022457.contigs.RAST.CDS.115 or ERR1022457.contigs.RAST.CDS.4492) and (ERR1022457.contigs.RAST.CDS.1990 or ERR1022457.contigs.RAST.CDS.5060 or ERR1022457.contigs.RAST.CDS.1992).
- 3-Oxooctadecanoyl-[acyl-carrier protein] + proton + Nicotinamide adenine dinucleotide phosphate - reduced ⇌ (R)-3-Hydroxyoctadecanoyl-[acyl-carrier protein] + Nicotinamide adenine dinucleotide phosphate in the cytosol. 3-oxoacyl-[acyl-carrier-protein] reductase (n-C18:0) (EC 1.1.1.100), encoded by ERR1022457.contigs.RAST.CDS.1999 or ERR1022457.contigs.RAST.CDS.1989 or ERR1022457.contigs.RAST.CDS.1181 or ERR1022457.contigs.RAST.CDS.1662.
- (R)-3-Hydroxyoctadecanoyl-[acyl-carrier protein] → Water + trans-octadec-2-enoyl-[acyl-carrier protein] in the cytosol. 3-hydroxyacyl-[acyl-carrier-protein] dehydratase (n-C18:0) (EC 4.2.1.59), no gene assigned.
- proton + Nicotinamide adenine dinucleotide - reduced + trans-octadec-2-enoyl-[acyl-carrier protein] → Nicotinamide adenine dinucleotide + Octadecanoyl-ACP (n-C18:0ACP) in the cytosol. enoyl-[acyl-carrier-protein] reductase (NADH) (n-C18:0) (EC 1.3.1.9), encoded by ERR1022457.contigs.RAST.CDS.4266.
- proton + Malonyl-[acyl-carrier protein] + Octanoyl-ACP (n-C8:0ACP) → 3-Oxodecanoyl-[acyl-carrier protein] + acyl carrier protein + Carbon dioxide in the cytosol. 3-oxoacyl-[acyl-carrier-protein] synthase (n-C10:0) (EC 2.3.1.41), encoded by ((ERR1022457.contigs.RAST.CDS.1990 or ERR1022457.contigs.RAST.CDS.5060 or ERR1022457.contigs.RAST.CDS.1992) and (ERR1022457.contigs.RAST.CDS.4492 or ERR1022457.contigs.RAST.CDS.115)) or ERR1022457.contigs.RAST.CDS.1998.
- 3-Oxodecanoyl-[acyl-carrier protein] + proton + Nicotinamide adenine dinucleotide phosphate - reduced ⇌ (R)-3-Hydroxydecanoyl-[acyl-carrier protein] + Nicotinamide adenine dinucleotide phosphate in the cytosol. 3-oxoacyl-[acyl-carrier-protein] reductase (n-C10:0) (EC 1.1.1.100), encoded by ERR1022457.contigs.RAST.CDS.1999 or ERR1022457.contigs.RAST.CDS.1989 or ERR1022457.contigs.RAST.CDS.1181 or ERR1022457.contigs.RAST.CDS.1662.
- (R)-3-Hydroxydecanoyl-[acyl-carrier protein] → Water + trans-Dec-2-enoyl-[acyl-carrier protein] in the cytosol. 3-hydroxyacyl-[acyl-carrier-protein] dehydratase (n-C10:0) (EC 4.2.1.59), no gene assigned.
- proton + Nicotinamide adenine dinucleotide - reduced + trans-Dec-2-enoyl-[acyl-carrier protein] → Decanoyl-ACP (n-C10:0ACP) + Nicotinamide adenine dinucleotide in the cytosol. enoyl-[acyl-carrier-protein] reductase (NADH) (n-C10:0) (EC 1.3.1.9), encoded by ERR1022457.contigs.RAST.CDS.4266.
- Decanoyl-ACP (n-C10:0ACP) + proton + Malonyl-[acyl-carrier protein] → 3-Oxododecanoyl-[acyl-carrier protein] + acyl carrier protein + Carbon dioxide in the cytosol. 3-oxoacyl-[acyl-carrier-protein] synthase (n-C12:0) (EC 2.3.1.41), encoded by ((ERR1022457.contigs.RAST.CDS.1992 or ERR1022457.contigs.RAST.CDS.5060 or ERR1022457.contigs.RAST.CDS.1990) and (ERR1022457.contigs.RAST.CDS.4492 or ERR1022457.contigs.RAST.CDS.115)) or ERR1022457.contigs.RAST.CDS.1998.
- 3-Oxododecanoyl-[acyl-carrier protein] + proton + Nicotinamide adenine dinucleotide phosphate - reduced ⇌ (R)-3-Hydroxydodecanoyl-[acyl-carrier protein] + Nicotinamide adenine dinucleotide phosphate in the cytosol. 3-oxoacyl-[acyl-carrier-protein] reductase (n-C12:0) (EC 1.1.1.100), encoded by ERR1022457.contigs.RAST.CDS.1989 or ERR1022457.contigs.RAST.CDS.1999 or ERR1022457.contigs.RAST.CDS.1181 or ERR1022457.contigs.RAST.CDS.1662.
- (R)-3-Hydroxydodecanoyl-[acyl-carrier protein] → Water + trans-Dodec-2-enoyl-[acyl-carrier protein] in the cytosol. 3-hydroxyacyl-[acyl-carrier-protein] dehydratase (n-C12:0) (EC 4.2.1.59), no gene assigned.
- proton + Nicotinamide adenine dinucleotide - reduced + trans-Dodec-2-enoyl-[acyl-carrier protein] → Dodecanoyl-ACP (n-C12:0ACP) + Nicotinamide adenine dinucleotide in the cytosol. enoyl-[acyl-carrier-protein] reductase (NADH) (n-C12:0) (EC 1.3.1.9), encoded by ERR1022457.contigs.RAST.CDS.4266.
- 10-methyl-dodecanoyl-ACP + proton + Malonyl-[acyl-carrier protein] → 12-methyl-3-oxo-tetra-decanoyl-ACP + acyl carrier protein + Carbon dioxide in the cytosol. 10-methyl-dodecanoyl-ACPmalonyl-[acyl-carrier-protein] C-acyltransferase (decarboxylating) (EC 2.3.1.41), encoded by (ERR1022457.contigs.RAST.CDS.4492 or ERR1022457.contigs.RAST.CDS.115) and (ERR1022457.contigs.RAST.CDS.1992 or ERR1022457.contigs.RAST.CDS.5060 or ERR1022457.contigs.RAST.CDS.1990).
- 12-methyl-3-oxo-tetra-decanoyl-ACP + proton + Nicotinamide adenine dinucleotide phosphate - reduced ⇌ 12-methyl-3-hydroxy-tetra-decanoyl-ACP + Nicotinamide adenine dinucleotide phosphate in the cytosol. 12-methyl-3-oxo-tetra-decanoyl-ACPNADP+ oxidoreductase (EC 1.1.1.100), encoded by ERR1022457.contigs.RAST.CDS.1662 or ERR1022457.contigs.RAST.CDS.1181 or ERR1022457.contigs.RAST.CDS.1989 or ERR1022457.contigs.RAST.CDS.1999.
- 12-methyl-3-hydroxy-tetra-decanoyl-ACP → 12-methyl-trans-tetra-dec-2-enoyl-ACP + Water in the cytosol. 12-methyl-3-hydroxy-tetra-decanoyl-ACP hydro-lyase (EC 4.2.1.59), no gene assigned.
- 12-methyl-trans-tetra-dec-2-enoyl-ACP + proton + Nicotinamide adenine dinucleotide - reduced → 12-methyl-tetra-decanoyl-ACP + Nicotinamide adenine dinucleotide in the cytosol. 12-methyl-trans-tetra-dec-2-enoyl-ACPNAD+ oxidoreductase (A-specific) (EC 1.3.1.9), encoded by ERR1022457.contigs.RAST.CDS.4266.
- 12-methyl-tetra-decanoyl-ACP + proton + Malonyl-[acyl-carrier protein] → 14-methyl-3-oxo-hexa-decanoyl-ACP + acyl carrier protein + Carbon dioxide in the cytosol. 12-methyl-tetra-decanoyl-ACPmalonyl-[acyl-carrier-protein] C-acyltransferase (decarboxylating) (EC 2.3.1.41), encoded by (ERR1022457.contigs.RAST.CDS.1990 or ERR1022457.contigs.RAST.CDS.5060 or ERR1022457.contigs.RAST.CDS.1992) and (ERR1022457.contigs.RAST.CDS.4492 or ERR1022457.contigs.RAST.CDS.115).
- 14-methyl-3-oxo-hexa-decanoyl-ACP + proton + Nicotinamide adenine dinucleotide phosphate - reduced ⇌ 14-methyl-3-hydroxy-hexa-decanoyl-ACP + Nicotinamide adenine dinucleotide phosphate in the cytosol. 14-methyl-3-oxo-hexa-decanoyl-ACPNADP+ oxidoreductase (EC 1.1.1.100), encoded by ERR1022457.contigs.RAST.CDS.1181 or ERR1022457.contigs.RAST.CDS.1662 or ERR1022457.contigs.RAST.CDS.1989 or ERR1022457.contigs.RAST.CDS.1999.
- 14-methyl-3-hydroxy-hexa-decanoyl-ACP → 14-methyl-trans-hexa-dec-2-enoyl-ACP + Water in the cytosol. 14-methyl-3-hydroxy-hexa-decanoyl-ACP hydro-lyase (EC 4.2.1.59), no gene assigned.
- 14-methyl-trans-hexa-dec-2-enoyl-ACP + proton + Nicotinamide adenine dinucleotide - reduced → 14-methyl-hexa-decanoyl-ACP + Nicotinamide adenine dinucleotide in the cytosol. 14-methyl-trans-hexa-dec-2-enoyl-ACPNAD+ oxidoreductase (A-specific) (EC 1.3.1.9), encoded by ERR1022457.contigs.RAST.CDS.4266.
- 11-methyl-dodecanoyl-ACP + proton + Malonyl-[acyl-carrier protein] → 13-methyl-3-oxo-tetra-decanoyl-ACP + acyl carrier protein + Carbon dioxide in the cytosol. 11-methyl-dodecanoyl-ACPmalonyl-[acyl-carrier-protein] C-acyltransferase (decarboxylating) (EC 2.3.1.41), encoded by (ERR1022457.contigs.RAST.CDS.4492 or ERR1022457.contigs.RAST.CDS.115) and (ERR1022457.contigs.RAST.CDS.5060 or ERR1022457.contigs.RAST.CDS.1992 or ERR1022457.contigs.RAST.CDS.1990).
- 13-methyl-3-oxo-tetra-decanoyl-ACP + proton + Nicotinamide adenine dinucleotide phosphate - reduced ⇌ 13-methyl-3-hydroxy-tetra-decanoyl-ACP + Nicotinamide adenine dinucleotide phosphate in the cytosol. 13-methyl-3-oxo-tetra-decanoyl-ACPNADP+ oxidoreductase (EC 1.1.1.100), encoded by ERR1022457.contigs.RAST.CDS.1181 or ERR1022457.contigs.RAST.CDS.1662 or ERR1022457.contigs.RAST.CDS.1989 or ERR1022457.contigs.RAST.CDS.1999.
- 13-methyl-3-hydroxy-tetra-decanoyl-ACP → 13-methyl-trans-tetra-dec-2-enoyl-ACP + Water in the cytosol. 13-methyl-3-hydroxy-tetra-decanoyl-ACP hydro-lyase (EC 4.2.1.59), no gene assigned.
- 13-methyl-trans-tetra-dec-2-enoyl-ACP + proton + Nicotinamide adenine dinucleotide - reduced → 13-methyl-tetra-decanoyl-ACP + Nicotinamide adenine dinucleotide in the cytosol. 13-methyl-trans-tetra-dec-2-enoyl-ACPNAD+ oxidoreductase (A-specific) (EC 1.3.1.9), encoded by ERR1022457.contigs.RAST.CDS.4266.
- 13-methyl-tetra-decanoyl-ACP + proton + Malonyl-[acyl-carrier protein] → 15-methyl-3-oxo-hexa-decanoyl-ACP + acyl carrier protein + Carbon dioxide in the cytosol. 13-methyl-tetra-decanoyl-ACPmalonyl-[acyl-carrier-protein] C-acyltransferase (decarboxylating) (EC 2.3.1.41), encoded by (ERR1022457.contigs.RAST.CDS.1990 or ERR1022457.contigs.RAST.CDS.1992 or ERR1022457.contigs.RAST.CDS.5060) and (ERR1022457.contigs.RAST.CDS.115 or ERR1022457.contigs.RAST.CDS.4492).
- 15-methyl-3-oxo-hexa-decanoyl-ACP + proton + Nicotinamide adenine dinucleotide phosphate - reduced ⇌ 15-methyl-3-hydroxy-hexa-decanoyl-ACP + Nicotinamide adenine dinucleotide phosphate in the cytosol. 15-methyl-3-oxo-hexa-decanoyl-ACPNADP+ oxidoreductase (EC 1.1.1.100), encoded by ERR1022457.contigs.RAST.CDS.1662 or ERR1022457.contigs.RAST.CDS.1181 or ERR1022457.contigs.RAST.CDS.1999 or ERR1022457.contigs.RAST.CDS.1989.
- 15-methyl-3-hydroxy-hexa-decanoyl-ACP → 15-methyl-trans-hexa-dec-2-enoyl-ACP + Water in the cytosol. 15-methyl-3-hydroxy-hexa-decanoyl-ACP hydro-lyase (EC 4.2.1.59), no gene assigned.
- 15-methyl-trans-hexa-dec-2-enoyl-ACP + proton + Nicotinamide adenine dinucleotide - reduced → 15-methyl-hexa-decanoyl-ACP + Nicotinamide adenine dinucleotide in the cytosol. 15-methyl-trans-hexa-dec-2-enoyl-ACPNAD+ oxidoreductase (A-specific) (EC 1.3.1.9), encoded by ERR1022457.contigs.RAST.CDS.4266.
- 12-methyl-tridecanoyl-ACP + proton + Malonyl-[acyl-carrier protein] → 14-methyl-3-oxo-pentadecanoyl-ACP + acyl carrier protein + Carbon dioxide in the cytosol. 12-methyl-tridecanoyl-ACPmalonyl-[acyl-carrier-protein] C-acyltransferase (decarboxylating) (EC 2.3.1.41), encoded by (ERR1022457.contigs.RAST.CDS.115 or ERR1022457.contigs.RAST.CDS.4492) and (ERR1022457.contigs.RAST.CDS.1990 or ERR1022457.contigs.RAST.CDS.5060 or ERR1022457.contigs.RAST.CDS.1992).
- 14-methyl-3-oxo-pentadecanoyl-ACP + proton + Nicotinamide adenine dinucleotide phosphate - reduced ⇌ 14-methyl-3-hydroxy-pentadecanoyl-ACP + Nicotinamide adenine dinucleotide phosphate in the cytosol. 14-methyl-3-oxo-pentadecanoyl-ACPNADP+ oxidoreductase (EC 1.1.1.100), encoded by ERR1022457.contigs.RAST.CDS.1989 or ERR1022457.contigs.RAST.CDS.1999 or ERR1022457.contigs.RAST.CDS.1662 or ERR1022457.contigs.RAST.CDS.1181.
- 2-methylpropionyl-ACP,isobutyryl-ACP + proton + Malonyl-[acyl-carrier protein] → 4-methyl-3-oxo-pentanoyl-ACP + acyl carrier protein + Carbon dioxide in the cytosol. 2-methylpropionyl-ACPmalonyl-[acyl-carrier-protein] C-acyltransferase (decarboxylating) (EC 2.3.1.41), encoded by (ERR1022457.contigs.RAST.CDS.115 or ERR1022457.contigs.RAST.CDS.4492) and (ERR1022457.contigs.RAST.CDS.1990 or ERR1022457.contigs.RAST.CDS.1992 or ERR1022457.contigs.RAST.CDS.5060).
- 4-methyl-3-oxo-pentanoyl-ACP + proton + Nicotinamide adenine dinucleotide phosphate - reduced ⇌ 4-methyl-3-hydroxy-pentanoyl-ACP + Nicotinamide adenine dinucleotide phosphate in the cytosol. 4-methyl-3-oxo-pentanoyl-ACPNADP+ oxidoreductase (EC 1.1.1.100), encoded by ERR1022457.contigs.RAST.CDS.1989 or ERR1022457.contigs.RAST.CDS.1999 or ERR1022457.contigs.RAST.CDS.1181 or ERR1022457.contigs.RAST.CDS.1662.
- 3-methylbutanoyl-ACP,isovaleryl-ACP + proton + Malonyl-[acyl-carrier protein] → 5-methyl-3-oxo-hexanoyl-ACP + acyl carrier protein + Carbon dioxide in the cytosol. 3-methylbutanoyl-ACPmalonyl-[acyl-carrier-protein] C-acyltransferase (decarboxylating) (EC 2.3.1.41), encoded by (ERR1022457.contigs.RAST.CDS.1990 or ERR1022457.contigs.RAST.CDS.1992 or ERR1022457.contigs.RAST.CDS.5060) and (ERR1022457.contigs.RAST.CDS.4492 or ERR1022457.contigs.RAST.CDS.115).
- 5-methyl-3-oxo-hexanoyl-ACP + proton + Nicotinamide adenine dinucleotide phosphate - reduced ⇌ 5-methyl-3-hydroxy-hexanoyl-ACP + Nicotinamide adenine dinucleotide phosphate in the cytosol. 5-methyl-3-oxo-hexanoyl-ACPNADP+ oxidoreductase (EC 1.1.1.100), encoded by ERR1022457.contigs.RAST.CDS.1999 or ERR1022457.contigs.RAST.CDS.1989 or ERR1022457.contigs.RAST.CDS.1662 or ERR1022457.contigs.RAST.CDS.1181.
- 5-methyl-3-hydroxy-hexanoyl-ACP → 5-methyl-trans-hex-2-enoyl-ACP + Water in the cytosol. 5-methyl-3-hydroxy-hexanoyl-ACP hydro-lyase (EC 4.2.1.59), no gene assigned.
- 5-methyl-trans-hex-2-enoyl-ACP + proton + Nicotinamide adenine dinucleotide - reduced → 5-methyl-hexanoyl-ACP + Nicotinamide adenine dinucleotide in the cytosol. 5-methyl-trans-hex-2-enoyl-ACPNAD+ oxidoreductase (A-specific) (EC 1.3.1.9), encoded by ERR1022457.contigs.RAST.CDS.4266.
- 5-methyl-hexanoyl-ACP + proton + Malonyl-[acyl-carrier protein] → 7-methyl-3-oxo-octanoyl-ACP + acyl carrier protein + Carbon dioxide in the cytosol. 5-methyl-hexanoyl-ACPmalonyl-[acyl-carrier-protein] C-acyltransferase (decarboxylating) (EC 2.3.1.41), encoded by (ERR1022457.contigs.RAST.CDS.115 or ERR1022457.contigs.RAST.CDS.4492) and (ERR1022457.contigs.RAST.CDS.1990 or ERR1022457.contigs.RAST.CDS.5060 or ERR1022457.contigs.RAST.CDS.1992).
- 7-methyl-3-oxo-octanoyl-ACP + proton + Nicotinamide adenine dinucleotide phosphate - reduced ⇌ 7-methyl-3-hydroxy-octanoyl-ACP + Nicotinamide adenine dinucleotide phosphate in the cytosol. 7-methyl-3-oxo-octanoyl-ACPNADP+ oxidoreductase (EC 1.1.1.100), encoded by ERR1022457.contigs.RAST.CDS.1181 or ERR1022457.contigs.RAST.CDS.1662 or ERR1022457.contigs.RAST.CDS.1999 or ERR1022457.contigs.RAST.CDS.1989.
- 7-methyl-3-hydroxy-octanoyl-ACP → 7-methyl-trans-oct-2-enoyl-ACP + Water in the cytosol. 7-methyl-3-hydroxy-octanoyl-ACP hydro-lyase (EC 4.2.1.59), no gene assigned.
- 7-methyl-trans-oct-2-enoyl-ACP + proton + Nicotinamide adenine dinucleotide - reduced → 7-methyl-octanoyl-ACP + Nicotinamide adenine dinucleotide in the cytosol. 7-methyl-trans-oct-2-enoyl-ACPNAD+ oxidoreductase (A-specific) (EC 1.3.1.9), encoded by ERR1022457.contigs.RAST.CDS.4266.
- 7-methyl-octanoyl-ACP + proton + Malonyl-[acyl-carrier protein] → 9-methyl-3-oxo-decanoyl-ACP + acyl carrier protein + Carbon dioxide in the cytosol. 7-methyl-octanoyl-ACPmalonyl-[acyl-carrier-protein] C-acyltransferase (decarboxylating) (EC 2.3.1.41), encoded by (ERR1022457.contigs.RAST.CDS.115 or ERR1022457.contigs.RAST.CDS.4492) and (ERR1022457.contigs.RAST.CDS.5060 or ERR1022457.contigs.RAST.CDS.1992 or ERR1022457.contigs.RAST.CDS.1990).
- 9-methyl-3-oxo-decanoyl-ACP + proton + Nicotinamide adenine dinucleotide phosphate - reduced ⇌ 9-methyl-3-hydroxy-decanoyl-ACP + Nicotinamide adenine dinucleotide phosphate in the cytosol. 9-methyl-3-oxo-decanoyl-ACPNADP+ oxidoreductase (EC 1.1.1.100), encoded by ERR1022457.contigs.RAST.CDS.1999 or ERR1022457.contigs.RAST.CDS.1989 or ERR1022457.contigs.RAST.CDS.1662 or ERR1022457.contigs.RAST.CDS.1181.

Subsystem: Fatty acid synthesis